(R)-pantothenate biosynthesis in Sneathia vaginalis

Class: Cofactor biosynthesis. Proteins placed by automatic annotation (unreviewed entries).

Sub-pathway: (R)-pantoate from 3-methyl-2-oxobutanoate
Step 2 of 2: 2-dehydropantoate 2-reductase (EC 1.1.1.169). Genes: VC03_04070 (A0A0E3ZCI2)
  (R)-pantoate + NADP(+) = 2-dehydropantoate + NADPH + H(+) [RHEA:16233]
